Organism: Beta vulgaris subsp. vulgaris
Source: MapMan bin assignment (MapMan store resource 534)

DCMP deaminase (1):
bv5_124400_fpqe

Deoxyuridine triphosphatase (1):
bv5_108170_tozi

Deoxyguanidine triphosphatase (2):
bv4_096270_haks, bv6_148940_eucp

MapMan bin: Nucleotide metabolism > deoxynucleotides > catabolism
Identifier: 6.3.3
Parent bin: Nucleotide metabolism > deoxynucleotides
Child terms with annotated genes: Nucleotide metabolism > deoxynucleotides > catabolism > dCMP deaminase (1); Nucleotide metabolism > deoxynucleotides > catabolism > deoxyuridine triphosphatase (DUT) (1); Nucleotide metabolism > deoxynucleotides > catabolism > deoxyguanidine triphosphatase (VEN4) (2)
